A KEGG organism pathway
Organism: Grus americana (Whooping crane) (Eukaryotes > Animals > Birds > other Neoaves)
Projected from a reference pathway through KEGG orthologs, so not all of it need apply to this organism.
Only part of this genome's gene assignments is listed here.

[Reaction sequence 1]
Step 1: UMP <=> UDP. ATP + UMP <=> ADP + UDP (R00158, EC 2.7.4.14). Catalysed by UMP-CMP kinase: CMPK1 (129209433).
Step 2: UDP <=> UTP. ATP + UDP <=> ADP + UTP (R00156, EC 2.7.4.6). Catalysed by nucleoside-diphosphate kinase: NME7 (129210509), NME4 (129213476), 129214694.
Step 3: UTP => CTP. ATP + UTP + Ammonia <=> ADP + Orthophosphate + CTP (R00571, EC 6.3.4.2). Catalysed by CTP synthase: CTPS1 (129195937), CTPS2 (129203342). Alternatively: ATP + UTP + L-Glutamine + H2O <=> ADP + Orthophosphate + CTP + L-Glutamate (R00573, EC 6.3.4.2). Catalysed by CTP synthase: CTPS1, CTPS2.
Step 4: CTP <=> CDP. ATP + CDP <=> ADP + CTP (R00570, EC 2.7.4.6). Catalysed by nucleoside-diphosphate kinase: NME7, NME4, 129214694.

[Reaction sequence 2 (genes listed for only part of it)]
Step 1: UDP => dUDP. dUDP + Thioredoxin disulfide + H2O <=> Thioredoxin + UDP (R02018, EC 1.17.4.1). Catalysed by ribonucleoside-diphosphate reductase subunit M1: RRM1 (129201916); ribonucleoside-diphosphate reductase subunit M2: RRM2B (129203190), RRM2 (129205326).
Step 2: dUDP <=> dUTP. ATP + dUDP <=> ADP + dUTP (R02331, EC 2.7.4.6). Catalysed by nucleoside-diphosphate kinase: NME7, NME4, 129214694.
Step 3: dUTP => dUMP. dUTP + H2O <=> dUMP + Diphosphate (R02100, EC 3.6.1.23). Catalysed by dUTP diphosphatase: DUT (129211012).
Step 4: dUMP => dTMP. Reaction R02101 or R06613.
Step 5: dTMP => dTDP. ATP + dTMP <=> ADP + dTDP (R02094, EC 2.7.4.9). Catalysed by dTMP kinase: DTYMK (129210255).
Step 6: dTDP <=> dTTP. ATP + dTDP <=> ADP + dTTP (R02093, EC 2.7.4.6). Catalysed by nucleoside-diphosphate kinase: NME7, NME4, 129214694.

[Reaction sequence 3]
Step 1: ADP => dADP. dADP + Thioredoxin disulfide + H2O <=> Thioredoxin + ADP (R02017, EC 1.17.4.1). Catalysed by ribonucleoside-diphosphate reductase subunit M1: RRM1; ribonucleoside-diphosphate reductase subunit M2: RRM2B, RRM2.
Step 2: dADP => dATP. ATP + dADP <=> ADP + dATP (R01137, EC 2.7.4.6). Catalysed by nucleoside-diphosphate kinase: NME7, NME4, 129214694.
Step 3: New starting compound: GDP => dGDP. dGDP + Thioredoxin disulfide + H2O <=> GDP + Thioredoxin (R02019, EC 1.17.4.1). Catalysed by ribonucleoside-diphosphate reductase subunit M1: RRM1; ribonucleoside-diphosphate reductase subunit M2: RRM2B, RRM2.
Step 4: dGDP => dGTP. ATP + dGDP <=> ADP + dGTP (R01857, EC 2.7.4.6). Catalysed by nucleoside-diphosphate kinase: NME7, NME4, 129214694.
Step 5: New starting compound: CDP => dCDP. dCDP + Thioredoxin disulfide + H2O <=> Thioredoxin + CDP (R02024, EC 1.17.4.1). Catalysed by ribonucleoside-diphosphate reductase subunit M1: RRM1; ribonucleoside-diphosphate reductase subunit M2: RRM2B, RRM2.
Step 6: dCDP <=> dCTP. ATP + dCDP <=> ADP + dCTP (R02326, EC 2.7.4.6). Catalysed by nucleoside-diphosphate kinase: NME7, NME4, 129214694.
Step 7: New starting compound: UDP => dUDP. Reaction R02018 (RRM1, RRM2B, RRM2), as in step 1 of reaction sequence 2.
Step 8: dUDP <=> dUTP. Reaction R02331 (NME7, NME4, 129214694), as in step 2 of reaction sequence 2.

[Reaction sequence 4]
Step 1: L-Glutamine => Carbamoyl phosphate. 2 ATP + L-Glutamine + HCO3- + H2O <=> 2 ADP + Orthophosphate + L-Glutamate + Carbamoyl phosphate (R00575, EC 6.3.5.5). Catalysed by carbamoyl-phosphate synthase / aspartate carbamoyltransferase / dihydroorotase: CAD (129204653).
Step 2: Carbamoyl phosphate => N-Carbamoyl-L-aspartate. Carbamoyl phosphate + L-Aspartate <=> Orthophosphate + N-Carbamoyl-L-aspartate (R01397, EC 2.1.3.2). Catalysed by carbamoyl-phosphate synthase / aspartate carbamoyltransferase / dihydroorotase: CAD.
Step 3: N-Carbamoyl-L-aspartate <=> (S)-Dihydroorotate. (S)-Dihydroorotate + H2O <=> N-Carbamoyl-L-aspartate (R01993, EC 3.5.2.3). Catalysed by carbamoyl-phosphate synthase / aspartate carbamoyltransferase / dihydroorotase: CAD.
Step 4: (S)-Dihydroorotate <=> Orotate. (S)-Dihydroorotate + Quinone <=> Orotate + Hydroquinone (R01868, EC 1.3.5.2). Catalysed by dihydroorotate dehydrogenase: DHODH (129212088).
Step 5: Orotate + 5-Phospho-alpha-D-ribose 1-diphosphate <=> Orotidine 5'-phosphate. Orotidine 5'-phosphate + Diphosphate <=> Orotate + 5-Phospho-alpha-D-ribose 1-diphosphate (R01870, EC 2.4.2.10). Catalysed by uridine monophosphate synthetase: UMPS (129208375).
Step 6: Orotidine 5'-phosphate => UMP. Orotidine 5'-phosphate <=> UMP + CO2 (R00965, EC 4.1.1.23). Catalysed by uridine monophosphate synthetase: UMPS.

[Reaction sequence 5 (genes listed for only part of it)]
Step 1: Uracil <=> 5,6-Dihydrouracil. 5,6-Dihydrouracil + NADP+ <=> Uracil + NADPH + H+ (R00978, EC 1.3.1.2). Catalysed by dihydropyrimidine dehydrogenase (NADP+): DPYD (129209354).
Step 2: 5,6-Dihydrouracil <=> 3-Ureidopropionate. Reaction R02269.
Step 3: 3-Ureidopropionate => beta-Alanine. 3-Ureidopropionate + H2O <=> beta-Alanine + CO2 + Ammonia (R00905, EC 3.5.1.6). Catalysed by beta-ureidopropionase: UPB1 (129213632).
Step 4: New starting compound: Thymine <=> (R)-5,6-Dihydrothymine. (R)-5,6-Dihydrothymine + NADP+ <=> Thymine + NADPH + H+ (R01415, EC 1.3.1.2). Catalysed by dihydropyrimidine dehydrogenase (NADP+): DPYD.
Step 5: (R)-5,6-Dihydrothymine <=> (R)-3-Ureidoisobutyrate. Reaction R03055.
Step 6: (R)-3-Ureidoisobutyrate => (R)-3-Amino-2-methylpropanoate. (R)-3-Ureidoisobutyrate + H2O <=> (R)-3-Amino-2-methylpropanoate + CO2 + Ammonia (R04666, EC 3.5.1.6). Catalysed by beta-ureidopropionase: UPB1.

[Further reactions]
UMP => Uridine. UMP + H2O <=> Uridine + Orthophosphate (R00963, EC 3.1.3.5). Catalysed by 5'-nucleotidase: NT5C1A (129195832), 129196771, NT5C1B (129204869), 129207592, NT5C2 (129208444), NT5M (129213446), NT5C (129214847); 5'-nucleotidase: NT5E (129204488).
Uridine => UMP. ATP + Uridine <=> ADP + UMP (R00964, EC 2.7.1.48). Catalysed by uridine kinase: 129204389, UCK2 (129209570), UCKL1 (129214210), UCK1 (129215433).
Uracil <=> Pseudouridine 5'-phosphate. Uracil + D-Ribose 5-phosphate <=> Pseudouridine 5'-phosphate + H2O (R01055, EC 4.2.1.70). Catalysed by pseudouridylate synthase / pseudouridine kinase: 129209141.
Uridine => UMP. UTP + Uridine <=> UDP + UMP (R00967). Catalysed by uridine kinase: 129204389, UCK2, UCKL1, UCK1.
Uridine => UMP. GTP + Uridine <=> GDP + UMP (R00968, EC 2.7.1.48). Catalysed by uridine kinase: 129204389, UCK2, UCKL1, UCK1.
Uridine => UMP. ITP + Uridine <=> IDP + UMP (R00970). Catalysed by uridine kinase: 129204389, UCK2, UCKL1, UCK1.
Uridine <=> Uracil. Uridine + Orthophosphate <=> Uracil + alpha-D-Ribose 1-phosphate (R01876, EC 2.4.2.3). Catalysed by uridine phosphorylase: UPP1 (129203521).
Uridine => UMP. dGTP + Uridine <=> dGDP + UMP (R01880). Catalysed by uridine kinase: 129204389, UCK2, UCKL1, UCK1.
Uridine => UMP. dTTP + Uridine <=> dTDP + UMP (R02097). Catalysed by uridine kinase: 129204389, UCK2, UCKL1, UCK1.
Uridine => UMP. dCTP + Uridine <=> dCDP + UMP (R02327). Catalysed by uridine kinase: 129204389, UCK2, UCKL1, UCK1.
Uridine => UMP. dUTP + Uridine <=> dUDP + UMP (R02332). Catalysed by uridine kinase: 129204389, UCK2, UCKL1, UCK1.
UDP => UMP. UDP + H2O <=> UMP + Orthophosphate (R00155, EC 3.6.1.5, 3.6.1.6). Catalysed by apyrase: ENTPD3 (129202287), ENTPD1 (129208853), ENTPD8 (129215402), 129215403; ectonucleoside triphosphate diphosphohydrolase 5/6: ENTPD6 (129204819), ENTPD5 (129206934); ectonucleoside triphosphate diphosphohydrolase 4: ENTPD4 (129196674).
dUMP => dUDP. ATP + dUMP <=> ADP + dUDP (R02098, EC 2.7.4.9). Catalysed by dTMP kinase: DTYMK.
dUMP => Deoxyuridine. dUMP + H2O <=> Deoxyuridine + Orthophosphate (R02102, EC 3.1.3.5, 3.1.3.89). Catalysed by 5'-nucleotidase: NT5C1A, 129196771, NT5C1B, 129207592, NT5C2, NT5M, NT5C; 5'-deoxynucleotidase: HDDC2 (129205195); 5'-nucleotidase: NT5E.
Deoxyuridine => dUMP. ATP + Deoxyuridine <=> ADP + dUMP (R02099, EC 2.7.1.21). Catalysed by thymidine kinase: TK2 (129212147), TK1 (129214802).
Deoxyuridine <=> Uracil. Deoxyuridine + Orthophosphate <=> Uracil + 2-Deoxy-D-ribose 1-phosphate (R02484, EC 2.4.2.3, 2.4.2.4). Catalysed by uridine phosphorylase: UPP1; thymidine phosphorylase: TYMP (129215678).
dTMP => Thymidine. dTMP + H2O <=> Thymidine + Orthophosphate (R01569, EC 3.1.3.5, 3.1.3.89). Catalysed by 5'-nucleotidase: NT5C1A, 129196771, NT5C1B, 129207592, NT5C2, NT5M, NT5C; 5'-deoxynucleotidase: HDDC2; 5'-nucleotidase: NT5E.
Thymidine => dTMP. ATP + Thymidine <=> ADP + dTMP (R01567, EC 2.7.1.21). Catalysed by thymidine kinase: TK2, TK1.
Thymidine <=> Thymine + 2-Deoxy-D-ribose 1-phosphate. Thymidine + Orthophosphate <=> Thymine + 2-Deoxy-D-ribose 1-phosphate (R01570, EC 2.4.2.4). Catalysed by thymidine phosphorylase: TYMP.
dTDP => dTMP. dTDP + H2O <=> dTMP + Orthophosphate (R02092, EC 3.6.1.5). Catalysed by apyrase: ENTPD3, ENTPD1, ENTPD8, 129215403.
dTTP => dTDP. dTTP + H2O <=> dTDP + Orthophosphate (R02095, EC 3.6.1.5). Catalysed by apyrase: ENTPD3, ENTPD1, ENTPD8, 129215403.
dTTP => dTMP. dTTP + H2O <=> dTMP + Diphosphate (R11323, EC 3.6.1.9, 3.6.1.-). Catalysed by ectonucleotide pyrophosphatase/phosphodiesterase family member 1/3: ENPP1 (129204045), ENPP3 (129204046); putative bifunctional nucleoside triphosphate pyrophosphatase / methyltransferase: ASMTL (129201661).
UTP => UDP. UTP + H2O <=> UDP + Orthophosphate (R00159, EC 3.6.1.5). Catalysed by apyrase: ENTPD3, ENTPD1, ENTPD8, 129215403.
UTP => UMP. UTP + H2O <=> UMP + Diphosphate (R00662, EC 3.6.1.9, 3.6.1.-). Catalysed by ectonucleotide pyrophosphatase/phosphodiesterase family member 1/3: ENPP1, ENPP3; putative bifunctional nucleoside triphosphate pyrophosphatase / methyltransferase: ASMTL.
CTP => CMP. CTP + H2O <=> CMP + Diphosphate (R00515, EC 3.6.1.9, 3.6.1.-). Catalysed by ectonucleotide pyrophosphatase/phosphodiesterase family member 1/3: ENPP1, ENPP3; putative bifunctional nucleoside triphosphate pyrophosphatase / methyltransferase: ASMTL.
Cytidine => CMP. ATP + Cytidine <=> ADP + CMP (R00513, EC 2.7.1.48). Catalysed by uridine kinase: 129204389, UCK2, UCKL1, UCK1.
CMP => Cytidine. CMP + H2O <=> Cytidine + Orthophosphate (R00511, EC 3.1.3.5). Catalysed by 5'-nucleotidase: NT5C1A, 129196771, NT5C1B, 129207592, NT5C2, NT5M, NT5C; 5'-nucleotidase: NT5E.
Cytidine => CMP. UTP + Cytidine <=> UDP + CMP (R00516). Catalysed by uridine kinase: 129204389, UCK2, UCKL1, UCK1.
CMP <=> CDP. ATP + CMP <=> ADP + CDP (R00512, EC 2.7.4.14). Catalysed by UMP-CMP kinase: CMPK1.
CDP => CMP. CDP + H2O <=> CMP + Orthophosphate (R00514, EC 3.6.1.5). Catalysed by apyrase: ENTPD3, ENTPD1, ENTPD8, 129215403.
dCMP => dUMP. dCMP + H2O <=> dUMP + Ammonia (R01663, EC 3.5.4.12). Catalysed by dCMP deaminase: DCTD (129205671).
dCMP => Deoxycytidine. dCMP + H2O <=> Deoxycytidine + Orthophosphate (R01664, EC 3.1.3.5, 3.1.3.89). Catalysed by 5'-nucleotidase: NT5C1A, 129196771, NT5C1B, 129207592, NT5C2, NT5M, NT5C; 5'-deoxynucleotidase: HDDC2; 5'-nucleotidase: NT5E.
Deoxycytidine => dCMP. ATP + Deoxycytidine <=> ADP + dCMP (R01666, EC 2.7.1.74). Catalysed by deoxycitidine/deoxyadenosine/deoxyguanosine kinase: DCK (129205647), 129212553.
dCMP <=> dCDP. ATP + dCMP <=> ADP + dCDP (R01665, EC 2.7.4.14). Catalysed by UMP-CMP kinase: CMPK1.
2'-Deoxy-5-hydroxymethylcytidine-5'-diphosphate => 2'-Deoxy-5-hydroxymethylcytidine-5'-triphosphate. 2'-Deoxy-5-hydroxymethylcytidine-5'-diphosphate + ATP <=> 2'-Deoxy-5-hydroxymethylcytidine-5'-triphosphate + ADP (R00139, EC 2.7.4.6). Catalysed by nucleoside-diphosphate kinase: NME7, NME4, 129214694.
Deoxycytidine => Deoxyuridine. Deoxycytidine + H2O <=> Deoxyuridine + Ammonia (R02485, EC 3.5.4.5). Catalysed by cytidine deaminase: CDA (129215934).
Cytidine => CMP. GTP + Cytidine <=> GDP + CMP (R00517, EC 2.7.1.48). Catalysed by uridine kinase: 129204389, UCK2, UCKL1, UCK1.
Cytidine => CMP. dATP + Cytidine <=> dADP + CMP (R01548). Catalysed by uridine kinase: 129204389, UCK2, UCKL1, UCK1.
Cytidine => Uridine. Cytidine + H2O <=> Uridine + Ammonia (R01878, EC 3.5.4.5). Catalysed by cytidine deaminase: CDA.
Cytidine => CMP. dGTP + Cytidine <=> dGDP + CMP (R02091). Catalysed by uridine kinase: 129204389, UCK2, UCKL1, UCK1.
Cytidine => CMP. dCTP + Cytidine <=> dCDP + CMP (R02371). Catalysed by uridine kinase: 129204389, UCK2, UCKL1, UCK1.
Cytidine => CMP. dUTP + Cytidine <=> dUDP + CMP (R02372). Catalysed by uridine kinase: 129204389, UCK2, UCKL1, UCK1.
CTP => CDP. CTP + H2O <=> CDP + Orthophosphate (R00569, EC 3.6.1.5). Catalysed by apyrase: ENTPD3, ENTPD1, ENTPD8, 129215403.
P1,P4-Bis(5'-uridyl) tetraphosphate => UTP. P1,P4-Bis(5'-uridyl) tetraphosphate + H2O <=> UTP + UMP (R00969, EC 3.6.1.17). Catalysed by bis(5'-nucleosidyl)-tetraphosphatase: NUDT2 (129199972).
Pseudouridine => Pseudouridine 5'-phosphate. ATP + Pseudouridine <=> ADP + Pseudouridine 5'-phosphate (R03315, EC 2.7.1.83). Catalysed by pseudouridylate synthase / pseudouridine kinase: 129209141.

The pathway described above: Pyrimidine metabolism - Grus americana (Whooping crane)
KEGG pathway game00240
Class: Metabolism > Nucleotide metabolism

[Modules complete in this genome]
Pyrimidine ribonucleotide biosynthesis, UMP => UDP/UTP,CDP/CTP (M00052)
Deoxyribonucleotide biosynthesis, ADP/GDP/CDP/UDP => dATP/dGTP/dCTP/dUTP (M00053)
Pyrimidine deoxyribonucleotide biosynthesis, UDP => dTTP (M00938)
